Gut microbiome atlas model msp_0919: Thiamine metabolism
Organism: unclassified Sutterella (metagenomic species pangenome msp_0919)
10 reactions.
The model file names no subsystems; reactions are grouped by the subsystem or pathway that their identifiers have in BiGG, VMH, KEGG or MetaCyc, so a group may be only a fragment of its pathway.

reaction | equation | compartment | EC | gene rule | PMID
ATP:4-amino-5-hydroxymethyl-2-methylpyrimidine 5-phosphotransferase | ATP + Toxopyrimidine => ADP + 4-Amino-5-phosphomethyl-2-methylpyrimidine | cytosol | 2.7.1.49 | - | -
ATP:4-amino-2-methyl-5-phosphomethylpyrimidine phosphotransferase | ATP + 4-Amino-5-phosphomethyl-2-methylpyrimidine <=> ADP + 4-Amino-2-methyl-5-diphosphomethylpyrimidine | cytosol | 2.7.4.7 | - | -
2-Methyl-4-amino-5-hydroxymethylpyrimidine-diphosphate:4-methyl-5- | H+ + 4-Methyl-5--2-phosphoethyl-thiazole + 4-Amino-2-methyl-5-diphosphomethylpyrimidine <=> PPi + Thiamine phosphate | cytosol | 2.5.1.3 | - | -
ATP:thiamin-phosphate phosphotransferase | ATP + Thiamine phosphate <=> ADP + TPP | cytosol | 2.7.4.16 | - | -
Thiamin diphosphate phosphohydrolase | H2O + TPP => Phosphate + H+ + Thiamine phosphate | cytosol | 3.6.1.15 | - | -
thiamin phosphatase, extracellular | H2O + Thiamine phosphate => Phosphate + H+ + Thiamin | cytosol | 3.1.3.-, 3.1.3.2 | - | -
ATP:thiamin pyrophosphotransferase | ATP + Thiamin => AMP + TPP | cytosol | 2.7.6.2 | - | -
ATP:thiamin pyrophosphotransferase | ATP + TPP <=> ADP + Thiamin triphosphate | cytosol | 2.7.4.15, 2.7.6.2 | - | -
1-Deoxy-D-xylulose-5-phosphate pyruvate-lyase (carboxylating) | Pyruvate + H+ + Glyceraldehyde3-phosphate => CO2 + 1-deoxy-D-xylulose5-phosphate | cytosol | 2.2.1.7 | - | -
L-cysteine:[ThiI] sulfurtransferase | L-Cysteine + C15811 <=> L-Alanine + C15812 | cytosol | 2.8.1.7 | - | -